D-ribose degradation in Nostoc cycadae WK-1

Class: Carbohydrate metabolism. Proteins placed by automatic annotation (unreviewed entries).

Sub-pathway: D-ribose 5-phosphate from beta-D-ribopyranose
Step 2 of 2: ribokinase (EC 2.7.1.15). Genes: rbsK (NCWK1_1473, A0A2H6LF39)
  D-ribose + ATP = D-ribose 5-phosphate + ADP + H(+) [RHEA:13697]
